Tetrahydrofolate interconversion in Thermosulfurimonas marina

Class: One-carbon metabolism. Proteins placed by automatic annotation (unreviewed entries).

Member: glycine hydroxymethyltransferase (EC 2.1.2.1). Genes: glyA (FVE67_06545, A0A6H1WTH5)
  (6R)-5,10-methylene-5,6,7,8-tetrahydrofolate + glycine + H2O = (6S)-5,6,7,8-tetrahydrofolate + L-serine [RHEA:15481]
Member: methylenetetrahydrofolate reductase (NADH) (EC 1.5.1.54); methylenetetrahydrofolate reductase [NAD(P)H] (EC 1.5.1.20). Genes: FVE67_07320 (A0A6H1WTR6)
  (6S)-5-methyl-5,6,7,8-tetrahydrofolate + NAD(+) = (6R)-5,10-methylene-5,6,7,8-tetrahydrofolate + NADH + H(+) [RHEA:19821]
Member: formate--tetrahydrofolate ligase (EC 6.3.4.3). Genes: fhs (FVE67_00280, A0A6H1WQ21)
  (6S)-5,6,7,8-tetrahydrofolate + formate + ATP = (6R)-10-formyltetrahydrofolate + ADP + phosphate [RHEA:20221]
Member: methenyltetrahydrofolate cyclohydrolase (EC 3.5.4.9); methylenetetrahydrofolate dehydrogenase (NADP(+)) (EC 1.5.1.5). Genes: folD (FVE67_00275, A0A6H1WQ75)
  (6R)-5,10-methenyltetrahydrofolate + H2O = (6R)-10-formyltetrahydrofolate + H(+) [RHEA:23700]
  (6R)-5,10-methylene-5,6,7,8-tetrahydrofolate + NADP(+) = (6R)-5,10-methenyltetrahydrofolate + NADPH [RHEA:22812]
